A KEGG organism pathway
Organism: Comamonas serinivorans (Prokaryotes > Bacteria > Betaproteobacteria > Comamonas)
Derived from the reference map by orthology, which does not show that the pathway is active here.

Reactions:
- L-Aspartate => 4-Phospho-L-aspartate. ATP + L-Aspartate <=> ADP + 4-Phospho-L-aspartate (R00480, EC 2.7.2.4). Catalysed by aspartate kinase: CCO03_13385.
- Sulfate => Adenylyl sulfate. ATP + Sulfate <=> Diphosphate + Adenylyl sulfate (R00529, EC 2.7.7.4). Catalysed by sulfate adenylyltransferase subunit 1: CCO03_12495; sulfate adenylyltransferase subunit 2: CCO03_12490.
- Pyruvate + L-Aspartate 4-semialdehyde => (2S,4S)-4-Hydroxy-2,3,4,5-tetrahydrodipicolinate. L-Aspartate 4-semialdehyde + Pyruvate <=> (2S,4S)-4-Hydroxy-2,3,4,5-tetrahydrodipicolinate + H2O (R10147, EC 4.3.3.7). Catalysed by 4-hydroxy-tetrahydrodipicolinate synthase: CCO03_10575.
- (2S,4S)-4-Hydroxy-2,3,4,5-tetrahydrodipicolinate => 2,3,4,5-Tetrahydrodipicolinate. 2,3,4,5-Tetrahydrodipicolinate + NAD+ + H2O <=> (2S,4S)-4-Hydroxy-2,3,4,5-tetrahydrodipicolinate + NADH + H+ (R04198, EC 1.17.1.8). Catalysed by 4-hydroxy-tetrahydrodipicolinate reductase: CCO03_02040.
- (2S,4S)-4-Hydroxy-2,3,4,5-tetrahydrodipicolinate => 2,3,4,5-Tetrahydrodipicolinate. 2,3,4,5-Tetrahydrodipicolinate + NADP+ + H2O <=> (2S,4S)-4-Hydroxy-2,3,4,5-tetrahydrodipicolinate + NADPH + H+ (R04199, EC 1.17.1.8). Catalysed by 4-hydroxy-tetrahydrodipicolinate reductase: CCO03_02040.
- (S)-4-Hydroxymandelate => 4-Hydroxyphenylglyoxylate. (S)-4-Hydroxymandelate + Oxygen <=> 4-Hydroxyphenylglyoxylate + Hydrogen peroxide (R06633, EC 1.1.3.46). Catalysed by 4-hydroxymandelate oxidase: CCO03_11830.

Other genes on the map:
- CCO03_14290: aspartate-semialdehyde dehydrogenase [K00133; EC 1.2.1.11]

Compounds on the reference map, across all species:
S-Adenosyl-L-methionine; Pyruvate; L-Aspartate; Sulfate; L-Arginine; L-Serine; L-Tyrosine; L-Threonine; Adenylyl sulfate; L-Aspartate 4-semialdehyde; Isonocardicin A; 3-(4-Hydroxyphenyl)pyruvate; Nocardicin E; Nocardicin A; 4-Phospho-L-aspartate; (S)-4-Hydroxymandelate; 4-Hydroxyphenylglyoxylate; 2,3,4,5-Tetrahydrodipicolinate; N-Acetyl-L-2-amino-6-oxopimelate; L-4-Hydroxyphenylglycine; SQ 26180; Nocardicin C; Isonocardicin C; Nocardicin G; (2S,4S)-4-Hydroxy-2,3,4,5-tetrahydrodipicolinate; C20911; C20912; C20913; C20914; C20915; C20916; Tabtoxin; Tabtoxinine-beta-lactam; Isotabtoxin; Tabtoxinine-delta-lactam; N1-Acetyl-tabtoxinine-beta-lactam; Sulfazecin; MM 42842; 3alpha-Hydroxy-3-aminoacylmonobactamic acid

This pathway is Monobactam biosynthesis - Comamonas serinivorans.
KEGG pathway cser00261
Class: Metabolism > Biosynthesis of other secondary metabolites

Monobactams are beta-lactam antibiotics containing a monocyclic beta-lactam nucleus, which is structurally different from penicillin and cephalosporin core structures with another fused ring. This diagram shows biosynthesis of nocardicin A, a naturally occurring monobactam, via the pentapeptide formed by condensation of L-4-hydroxyphenylglycine (L-pHPG), L-arginine and L-serine. Other naturally occurring monobactams are also shown but the biosynthetic pathway is not yet fully characterized. Sulfazecin and other 3-aminomonobactamic acid derivatives are derived from serine or threonine, and tabtoxinine-beta-lactam is a phytotoxin. Aztreonam, a synthetic monobactam originally isolated as SQ 26,180 from Chromobacterium violaceum, is the first clinically used monobactam.

Related pathways:
- Alanine, aspartate and glutamate metabolism; Glycine, serine and threonine metabolism; Lysine biosynthesis; Phenylalanine, tyrosine and tryptophan biosynthesis
